A KEGG organism pathway
Organism: Hemicordylus capensis (graceful crag lizard) (Eukaryotes > Animals > Reptiles > Squamata)
The steps and any description are KEGG's general ones. This genome's genes are matched to them by orthology.

## Interactions and regulation (reference wiring, genes placed by orthology)
* PEX1 is linked to PEX6 (relation type not given).
* PEX6 is linked to PEX26 (relation type not given).
* PEX7 is linked to PEX5/PEX5L (relation type not given).
* PEX5/PEX5L is linked to PEX14 (relation type not given).
* PEX13 is linked to PEX14 (relation type not given).

## Genes
* IDH2 (128334899): isocitrate dehydrogenase [NADP], mitochondrial isoform X1 [K00031; EC 1.1.1.42]
* IDH1 (128339234): isocitrate dehydrogenase [NADP] cytoplasmic [K00031; EC 1.1.1.42]
* XDH (128349832): xanthine dehydrogenase/oxidase isoform X1 [K00106; EC 1.17.1.4, 1.17.3.2]
* ACOX3 (128327754): peroxisomal acyl-coenzyme A oxidase 3 isoform X1 [K00232; EC 1.3.3.6]
* ACOX1 (128346253): peroxisomal acyl-coenzyme A oxidase 1 isoform X1 [K00232; EC 1.3.3.6]
* DDO (128347213): D-aspartate oxidase isoform X1 [K00272; EC 1.4.3.1]
* DAO (128338098): D-amino-acid oxidase isoform X1 [K00273; EC 1.4.3.3]
* PIPOX (128336086): peroxisomal sarcosine oxidase isoform X1 [K00306; EC 1.5.3.1, 1.5.3.7]
* PAOX (128348974): peroxisomal N(1)-acetyl-spermine/spermidine oxidase [K00308; EC 1.5.3.13]
* PHYH (128327502): phytanoyl-CoA dioxygenase, peroxisomal [K00477; EC 1.14.11.18]
* CRAT (128338993): carnitine O-acetyltransferase isoform X1 [K00624; EC 2.3.1.7]
* 128344754: carnitine O-acetyltransferase-like [K00624; EC 2.3.1.7]
* GNPAT (128345660): dihydroxyacetone phosphate acyltransferase isoform X1 [K00649; EC 2.3.1.42]
* 128341173: acyl-coenzyme A amino acid N-acyltransferase 2-like isoform X1 [K00659; EC 2.3.1.65, 3.1.2.27, 3.1.2.2]
* BAAT (128341626): bile acid-CoA:amino acid N-acyltransferase [K00659; EC 2.3.1.65, 3.1.2.27, 3.1.2.2]
* AGPS (128333152): alkyldihydroxyacetonephosphate synthase, peroxisomal isoform X1 [K00803; EC 2.5.1.26]
* AGXT (128352460): alanine--glyoxylate aminotransferase isoform X1 [K00830; EC 2.6.1.44, 2.6.1.45, 2.6.1.51]
* MLYCD (128334215): malonyl-CoA decarboxylase, mitochondrial [K01578; EC 4.1.1.9]
* HMGCL (128332620): hydroxymethylglutaryl-CoA lyase, mitochondrial isoform X1 [K01640; EC 4.1.3.4]
* HMGCLL1 (128340783): 3-hydroxymethyl-3-methylglutaryl-CoA lyase, cytoplasmic [K01640; EC 4.1.3.4]
* AMACR (128346271): alpha-methylacyl-CoA racemase isoform X1 [K01796; EC 5.1.99.4]
* ACSL1 (128328170): long-chain-fatty-acid--CoA ligase 1 isoform X1 [K01897; EC 6.2.1.3]
* ACSL4 (128335372): long-chain-fatty-acid--CoA ligase 4 isoform X1 [K01897; EC 6.2.1.3]
* ACSL6 (128345236): long-chain-fatty-acid--CoA ligase 6 isoform X1 [K01897; EC 6.2.1.3]
* ACSL3 (128349783): fatty acid CoA ligase Acsl3 isoform X1 [K01897; EC 6.2.1.3]
* ACSL5 (128352045): long-chain-fatty-acid--CoA ligase 5 [K01897; EC 6.2.1.3]
* NUDT12 (128346826): NAD-capped RNA hydrolase NUDT12 isoform X1 [K03426; EC 3.6.1.22]
* NUDT13 (128349601): NAD(P)H pyrophosphatase NUDT13, mitochondrial [K03426; EC 3.6.1.22]
* CAT (128327084): catalase isoform X1 [K03781; EC 1.11.1.6]
* SOD2 (128344417): superoxide dismutase [Mn], mitochondrial [K04564; EC 1.15.1.1]
* SOD1 (128348842): superoxide dismutase [Cu-Zn] [K04565; EC 1.15.1.1]
* ABCD1 (128344057): ATP-binding cassette sub-family D member 1 [K05675; EC 7.6.2.4]
* ABCD2 (128326560): ATP-binding cassette sub-family D member 2 isoform X1 [K05676; EC 7.6.2.4]
* ABCD3 (128324540): ATP-binding cassette sub-family D member 3 isoform X1 [K05677; EC 7.6.2.4]
* ABCD4 (128328334): lysosomal cobalamin transporter ABCD4 isoform X1 [K05678; EC 7.6.2.8]
* CROT (128330719): peroxisomal carnitine O-octanoyltransferase isoform X1 [K05940; EC 2.3.1.137]
* PEX2 (128324972): peroxin-2 [K06664; EC 2.3.2.27, 2.3.2.36]
* ACAA1 (128329320): 3-ketoacyl-CoA thiolase, peroxisomal isoform X1 [K07513; EC 2.3.1.16]
* EHHADH (128351913): peroxisomal bifunctional enzyme isoform X1 [K07514; EC 4.2.1.17, 1.1.1.35, 5.3.3.8]
* PECR (128346525): peroxisomal trans-2-enoyl-CoA reductase isoform X1 [K07753; EC 1.3.1.38]
* EPHX2 (128324683): bifunctional epoxide hydrolase 2 isoform X1 [K08726; EC 3.3.2.10, 3.1.3.76]
* 128330097: long-chain fatty acid transport protein 2-like isoform X1 [K08746; EC 6.2.1.-, 6.2.1.3]
* 128330098: long-chain fatty acid transport protein 2-like [K08746; EC 6.2.1.-, 6.2.1.3]
* SCP2 (128322732): sterol carrier protein 2 isoform X1 [K08764; EC 2.3.1.176]
* ACOX2 (128344586): peroxisomal acyl-coenzyme A oxidase 2 isoform X1 [K10214; EC 1.17.99.3]
* 128329911: dehydrogenase/reductase SDR family member 4 [K11147; EC 1.1.-.-]
* PRDX5 (128337317): peroxiredoxin-5, mitochondrial [K11187; EC 1.11.1.24]
* HAO1 (128341203): 2-Hydroxyacid oxidase 1 isoform X1 [K11517; EC 1.1.3.15]
* HAO2 (128342352): 2-Hydroxyacid oxidase 2 [K11517; EC 1.1.3.15]
* ACOT8 (128323735): acyl-coenzyme A thioesterase 8 [K11992; EC 3.1.2.27]
* HACL1 (128330448): 2-hydroxyacyl-CoA lyase 1 isoform X1 [K12261; EC 4.1.2.63]
* HSD17B4 (128345823): peroxisomal multifunctional enzyme type 2 [K12405; EC 1.1.1.-, 4.2.1.107, 4.2.1.119]
* ECH1 (128333355): delta(3,5)-Delta(2,4)-dienoyl-CoA isomerase, mitochondrial [K12663; EC 5.3.3.21]
* DECR2 (128336312): peroxisomal 2,4-dienoyl-CoA reductase [(3E)-enoyl-CoA-producing] isoform X1 [K13237; EC 1.3.1.124]
* ECI2 (128323641): enoyl-CoA delta isomerase 2 isoform X1 [K13239; EC 5.3.3.8]
* 128324914: enoyl-CoA delta isomerase 2-like isoform X1 [K13239; EC 5.3.3.8]
* 128336087: nitric oxide synthase, inducible-like isoform X1 [K13241; EC 1.14.13.39]
* 128336139: LOW QUALITY PROTEIN: nitric oxide synthase, inducible-like [K13241; EC 1.14.13.39]
* 128336146: nitric oxide synthase, inducible-like [K13241; EC 1.14.13.39]
* PMVK (128337684): phosphomevalonate kinase [K13273; EC 2.7.4.2]
* PRDX1 (128323838): peroxiredoxin-1 [K13279; EC 1.11.1.24]
* 128344319: glutathione S-transferase kappa 1-like [K13299; EC 2.5.1.18]
* GSTK1 (128346771): glutathione S-transferase kappa 1 isoform X1 [K13299; EC 2.5.1.18]
* PEX16 (128340437): peroxin-16 [K13335]
* PEX3 (128342686): peroxisomal biogenesis factor 3 [K13336]
* PEX19 (128337247): peroxin-19 [K13337]
* PEX1 (128329890): peroxisomal ATPase PEX1 isoform X1 [K13338; EC 3.6.4.-]
* PEX6 (128352857): peroxisome biogenesis factor 6 [K13339; EC 3.6.4.-]
* PEX26 (128326289): peroxin-26 [K13340]
* PEX7 (128341996): peroxin-7 [K13341]
* PEX5 (128347061): peroxisomal biogenesis factor 5 isoform X1 [K13342]
* PEX5L (128352082): PEX5-related protein isoform X1 [K13342]
* PEX14 (128338395): peroxisomal membrane protein PEX14 isoform X1 [K13343]
* PEX13 (128323607): peroxin-13 [K13344]
* 128341650: peroxin-12 [K13345]
* PEX10 (128338501): peroxin-10 [K13346; EC 2.3.2.27]
* PXMP2 (128337800): peroxisomal membrane protein 2 [K13347]
* MPV17 (128325360): protein Mpv17 [K13348]
* 128340938: protein Mpv17 [K13348]
* 128340939: protein Mpv17 [K13348]
* MPV17L2 (128343169): protein Mpv17 [K13348]
* 128329981: Mpv17-like protein [K13349]
* PXMP4 (128322433): peroxisomal membrane protein 4 [K13350]
* 128324029: peroxisomal membrane protein 4 [K13350]
* PEX11A (128335110): peroxin-11A [K13351]
* PEX11B (128337616): peroxin-11B [K13352]
* PEX11G (128345616): peroxin-11C [K13353]
* SLC25A17 (128325977): solute carrier family 25 (peroxisomal adenine nucleotide transporter), member 17 [K13354]
* NUDT19 (128334509): acyl-coenzyme A diphosphatase NUDT19 [K13355; EC 3.6.1.77]
* FAR2 (128328345): fatty acyl-CoA reductase 2 isoform X1 [K13356; EC 1.2.1.84]
* FAR1 (128334648): fatty acyl-CoA reductase 1 isoform X1 [K13356; EC 1.2.1.84]
* NUDT7 (128334628): peroxisomal coenzyme A diphosphatase NUDT7 isoform X1 [K17879; EC 3.6.1.77]

This pathway is Peroxisome - Hemicordylus capensis (graceful crag lizard).
KEGG pathway hcg04146
Class: Cellular Processes > Transport and catabolism
